GMP biosynthesis in Eptatretus burgeri

Class: Purine metabolism. Proteins placed by automatic annotation (unreviewed entries).

Sub-pathway: GMP from XMP (L-Gln route)
Step 1 of 1: GMP synthase (glutamine-hydrolyzing) (EC 6.3.5.2). Genes: ENSEBUG00000002561.1 (A0A8C4N7N7)
  XMP + L-glutamine + ATP + H2O = GMP + L-glutamate + AMP + diphosphate + 2 H(+) [RHEA:11680]
